Biotin biosynthesis in Pararhizobium T808

Genome GCF_029277445.1 (Alphaproteobacteria); 7 of 8 orthologous groups present.

- UbiE, Ubiquinone/menaquinone biosynthesis C-methylase UbiE/MenG (COG2226): PYR65_RS03940 (WP_276119977.1, 227 aa), PYR65_RS05545 (WP_276120234.1, 241 aa), PYR65_RS06810 (WP_060639594.1, 247 aa), PYR65_RS07040 (WP_276120449.1, 294 aa), PYR65_RS09985 (WP_060638896.1, 342 aa), PYR65_RS10015 (WP_276120864.1, 222 aa), PYR65_RS13225 (WP_276118328.1, 362 aa), PYR65_RS21290 (WP_276121127.1, 258 aa), PYR65_RS26425 (WP_276122280.1, 233 aa)
- CypX, Cytochrome P450 (COG2124; EC 1.14.14.46): PYR65_RS02455 (WP_276119772.1, 469 aa), PYR65_RS15400 (WP_276118591.1, 415 aa), PYR65_RS24920 (WP_276121408.1, 454 aa), PYR65_RS25005 (WP_276121424.1, 1423 aa)
  a C2-C8-saturated long-chain fatty acyl-[ACP] + 2 reduced [flavodoxin] + 3 O2 = 6-carboxyhexanoyl-[ACP] + a fatty aldehyde + 2 oxidized [flavodoxin] + 3 H2O + 3 H(+)
- BioF, 7-keto-8-aminopelargonate synthetase (COG0156; EC 2.3.1.47): PYR65_RS03555 (WP_060639071.1, 405 aa), PYR65_RS09305 (WP_276120760.1, 395 aa), PYR65_RS19470 (WP_276119156.1, 381 aa), PYR65_RS19605 (WP_276119172.1, 471 aa), PYR65_RS22045 (WP_276121589.1, 395 aa)
  6-carboxyhexanoyl-[ACP] + L-alanine + H(+) = (8S)-8-amino-7-oxononanoate + holo-[ACP] + CO2
- BioA, Adenosylmethionine-8-amino-7-oxononanoate aminotransferase (COG0161; EC 2.6.1.62): PYR65_RS08675 (WP_276120678.1, 442 aa), PYR65_RS09615 (WP_276120807.1, 470 aa), PYR65_RS19460 (WP_276119154.1, 421 aa), PYR65_RS21885 (WP_276121565.1, 445 aa), PYR65_RS22280 (WP_276121627.1, 458 aa), PYR65_RS23660 (WP_276121801.1, 461 aa), PYR65_RS26310 (WP_276122260.1, 454 aa), PYR65_RS26585 (WP_276122363.1, 460 aa)
  (8S)-8-amino-7-oxononanoate + S-adenosyl-L-methionine = S-adenosyl-4-methylsulfanyl-2-oxobutanoate + (7R,8S)-7,8-diammoniononanoate
- BioD, Dethiobiotin synthetase (COG0132; EC 6.3.3.3): PYR65_RS19465 (WP_276119155.1, 211 aa)
  (7R,8S)-7,8-diammoniononanoate + CO2 + ATP = (4R,5S)-dethiobiotin + ADP + phosphate + 3 H(+)
- BioB, Biotin synthase (COG0502; EC 2.8.1.6): PYR65_RS19475 (WP_276121113.1, 328 aa)
  (4R,5S)-dethiobiotin + (sulfur carrier)-SH + 2 reduced [2Fe-2S]-[ferredoxin] + 2 S-adenosyl-L-methionine = (sulfur carrier)-H + biotin + 2 5'-deoxyadenosine + 2 L-methionine + 2 oxidized [2Fe-2S]-[ferredoxin]
- BirA2, Biotin-protein ligase (COG0340; EC 6.3.4.15): PYR65_RS15225 (WP_276118576.1, 255 aa)
  biotin + L-lysyl-[protein] + ATP = N(6)-biotinyl-L-lysyl-[protein] + AMP + diphosphate + H(+)
Not found in this genome: BioW (COG1424)
